A KEGG organism pathway
Organism: Levilactobacillus namurensis (Prokaryotes > Bacteria > Bacilli > Levilactobacillus)
The steps and any description are KEGG's general ones. This genome's genes are matched to them by orthology.

## Genes
- RIN67_01570: M15 family metallopeptidase [K08641; EC 3.4.13.22]
- RIN67_04805: D-alanine--D-alanine ligase family protein [K01921; EC 6.3.2.4]
- alr (RIN67_10495): alanine racemase [K01775; EC 5.1.1.1]
- murF (RIN67_10515): UDP-N-acetylmuramoyl-tripeptide--D-alanyl-D-alanine ligase [K01929; EC 6.3.2.10]
- mraY (RIN67_07975): phospho-N-acetylmuramoyl-pentapeptide-transferase [K01000; EC 2.7.8.13]
- murG (RIN67_07965): undecaprenyldiphospho-muramoylpentapeptide beta-N-acetylglucosaminyltransferase [K02563; EC 2.4.1.227]

Name of this pathway: Vancomycin resistance - Levilactobacillus namurensis
KEGG pathway lna01502
Class: Human Diseases > Drug resistance: antimicrobial
